Organism: Leptotrichia buccalis C-1013-b. Proteins placed by automatic annotation (unreviewed entries).

Member: lipid IVA 3-deoxy-D-manno-octulosonic acid transferase (EC 2.4.99.12). Genes: Lebu_0696 (C7N8X3)
  lipid IVA (E. coli) + CMP-3-deoxy-beta-D-manno-octulosonate = alpha-Kdo-(2->6)-lipid IVA (E. coli) + CMP + H(+) [RHEA:28066]

Pathway: LPS core biosynthesis (bacterial outer membrane biogenesis) in Leptotrichia buccalis C-1013-b.
